L-arabinose degradation via L-arabinitol in Capronia coronata CBS 617.96

Class: Carbohydrate degradation. Proteins placed by automatic annotation (unreviewed entries).

Sub-pathway: D-xylulose 5-phosphate from L-arabinose (fungal route)
Step 4 of 5: D-xylulose reductase (EC 1.1.1.9). Genes: A1O1_06840 (W9Y1V2), A1O1_07320 (W9Y373)
  xylitol + NAD(+) = D-xylulose + NADH + H(+) [RHEA:20433]
Step 4 of 5: D-xylulose reductase (EC 1.1.1.9); L-arabinitol 4-dehydrogenase (EC 1.1.1.12). Genes: A1O1_04255 (W9YPH4)
  xylitol + NAD(+) = D-xylulose + NADH + H(+) [RHEA:20433]
  L-arabinitol + NAD(+) = L-xylulose + NADH + H(+) [RHEA:16381]
